Organism: Sphingomonas montanisoli. Proteins placed by automatic annotation (unreviewed entries).

Sub-pathway: FAD from FMN
Step 1 of 1: FAD synthase (EC 2.7.7.2); riboflavin kinase (EC 2.7.1.26). Genes: FYJ91_14150 (A0A5D9C4Y9)
  FMN + ATP + H(+) = FAD + diphosphate [RHEA:17237]
  riboflavin + ATP = FMN + ADP + H(+) [RHEA:14357]

Pathway: FAD biosynthesis (cofactor biosynthesis) in Sphingomonas montanisoli.
